A KEGG organism pathway
Organism: Thermus scotoductus (Prokaryotes > Bacteria > Deinococcota > Thermus)
The steps and any description are KEGG's general ones. This genome's genes are matched to them by orthology.

[Reaction sequence 1]
Step 1: Tetrahydrofolate <=> 5,10-Methylenetetrahydrofolate. 5,10-Methylenetetrahydrofolate + Glycine + H2O <=> Tetrahydrofolate + L-Serine (R00945, EC 2.1.2.1). Catalysed by glycine hydroxymethyltransferase: glyA (TSC_c21860).
Step 2: 5,10-Methylenetetrahydrofolate <=> 5,10-Methenyltetrahydrofolate. 5,10-Methylenetetrahydrofolate + NADP+ <=> 5,10-Methenyltetrahydrofolate + NADPH (R01220, EC 1.5.1.5). Catalysed by methylenetetrahydrofolate dehydrogenase (NADP+) / methenyltetrahydrofolate cyclohydrolase: folD (TSC_c09820).
Step 3: 5,10-Methenyltetrahydrofolate <=> 10-Formyltetrahydrofolate. 5,10-Methenyltetrahydrofolate + H2O <=> 10-Formyltetrahydrofolate + H+ (R01655, EC 3.5.4.9). Catalysed by methylenetetrahydrofolate dehydrogenase (NADP+) / methenyltetrahydrofolate cyclohydrolase: folD.
Step 4: 10-Formyltetrahydrofolate <=> Tetrahydrofolate. Tetrahydrofolate + Formate + ATP <=> ADP + Orthophosphate + 10-Formyltetrahydrofolate (R00943, EC 6.3.4.3). Catalysed by formate--tetrahydrofolate ligase: fhs (TSC_c02800).

[Further reactions]
L-Methionine => S-Adenosyl-L-methionine. Orthophosphate + Diphosphate + S-Adenosyl-L-methionine <=> ATP + L-Methionine + H2O (R00177, EC 2.5.1.6). Catalysed by S-adenosylmethionine synthetase: metK (TSC_c23310).
5-Methyltetrahydrofolate <=> Tetrahydrofolate. 5-Methyltetrahydrofolate + L-Homocysteine <=> Tetrahydrofolate + L-Methionine (R00946, EC 2.1.1.13). Catalysed by 5-methyltetrahydrofolate--homocysteine methyltransferase: metH (TSC_c14020).
Tetrahydrofolate <=> 5,10-Methylenetetrahydrofolate. [Protein]-S8-aminomethyldihydrolipoyllysine + Tetrahydrofolate <=> Dihydrolipoylprotein + 5,10-Methylenetetrahydrofolate + Ammonia (R04125, EC 2.1.2.10). Catalysed by glycine cleavage system T protein (aminomethyltransferase): gcvT (TSC_c06880).
5,10-Methylenetetrahydrofolate <=> Tetrahydrofolate. 5,10-Methylenetetrahydrofolate + dUMP + NADPH + H+ <=> Tetrahydrofolate + dTMP + NADP+ (R06613, EC 2.1.1.148). Catalysed by thymidylate synthase (FAD): thyX (TSC_c17940).
5,10-Methylenetetrahydrofolate => 5-Methyltetrahydrofolate. 5-Methyltetrahydrofolate + NAD+ <=> 5,10-Methylenetetrahydrofolate + NADH + H+ (R07168, EC 1.5.1.54). Catalysed by methylenetetrahydrofolate reductase (NADH): metF (TSC_c01680).
5,10-Methenyltetrahydrofolate => Folinic acid. Folinic acid <=> 5,10-Methenyltetrahydrofolate + H2O (R02300, EC 2.1.2.10). Catalysed by glycine cleavage system T protein (aminomethyltransferase): gcvT.
Folinic acid => 5,10-Methenyltetrahydrofolate. ATP + Folinic acid + H+ <=> ADP + Orthophosphate + 5,10-Methenyltetrahydrofolate (R02301, EC 6.3.3.2). Catalysed by 5-formyltetrahydrofolate cyclo-ligase: TSC_c00760, TSC_c21450.
5,10-Methenyltetrahydrofolate => Tetrahydrofolate. 5'-Phosphoribosylglycinamide + 5,10-Methenyltetrahydrofolate + H2O <=> 5'-Phosphoribosyl-N-formylglycinamide + Tetrahydrofolate (R04326, EC 2.1.2.2). Catalysed by phosphoribosylglycinamide formyltransferase 1: purN (TSC_c07320).
10-Formyltetrahydrofolate => Tetrahydrofolate. 10-Formyltetrahydrofolate + H2O <=> Formate + Tetrahydrofolate (R00944, EC 3.5.1.10). Catalysed by formyltetrahydrofolate deformylase: purU (TSC_c05170).
10-Formyltetrahydrofolate <=> Tetrahydrofolate. 10-Formyltetrahydrofolate + 5'-Phosphoribosylglycinamide <=> Tetrahydrofolate + 5'-Phosphoribosyl-N-formylglycinamide (R04325, EC 2.1.2.2). Catalysed by phosphoribosylglycinamide formyltransferase 1: purN.
10-Formyltetrahydrofolate <=> Tetrahydrofolate. 10-Formyltetrahydrofolate + 1-(5'-Phosphoribosyl)-5-amino-4-imidazolecarboxamide <=> Tetrahydrofolate + 1-(5'-Phosphoribosyl)-5-formamido-4-imidazolecarboxamide (R04560, EC 2.1.2.3). Catalysed by phosphoribosylaminoimidazolecarboxamide formyltransferase / IMP cyclohydrolase: purH (TSC_c10260).

[Other genes on the map]
gcvPA (TSC_c06900): glycine decarboxylase, subunit 1 [K00282; EC 1.4.4.2]
gcvPB (TSC_c06910): glycine decarboxylase, subunit 2 [K00283; EC 1.4.4.2]
lpdA1 (TSC_c02350): dihydrolipoyl dehydrogenase [K00382; EC 1.8.1.4]
lpdA2 (TSC_c02700): dihydrolipoyl dehydrogenase [K00382; EC 1.8.1.4]
gcvH (TSC_c06890): glycine cleavage system H protein [K02437]

This pathway is One carbon pool by folate - Thermus scotoductus.
KEGG pathway tsc00670
Class: Metabolism > Metabolism of cofactors and vitamins

[Modules complete in this genome]
C1-unit interconversion, prokaryotes (M00140)
Glycine cleavage system (M00621)
